Clusters of the STRING functional association network
Organism: Clostridium tepidum

Mixed, incl. Protein transport across the cell outer membrane, and Horizontal gene transfer: BS637_00275 (Type IV pili twitching motility protein PilT); BS637_01905 (Uncharacterized protein); BS637_01910 (Uncharacterized protein); BS637_01915 (Uncharacterized protein); BS637_01920 (Uncharacterized protein); BS637_01925 (Prepilin-type N-terminal cleavage/methylation domain-containing protei); BS637_01930 (Type IV pilin); BS637_01935 (Peptidase); BS637_01940 (Pilin); BS637_01945 (Type II secretion system protein F); BS637_01950 (General secretion pathway protein GspE); BS637_01955 (Uncharacterized protein); BS637_03150 (DNA protecting protein DprA); BS637_03155 (Magnesium chelatase); BS637_03160 (UPF0102 protein BS638_04205); recD2 (ATP-dependent RecD-like DNA helicase); BS637_03960 (Competence protein ComF); BS637_03965 (Phosphoribosyl transferase); BS637_04865 (Prepilin peptidase); BS637_11240 (Competence protein ComEC); BS637_11245 (Uncharacterized protein); BS637_11250 (Cation transporter)
Mixed, incl. Protein transport across the cell outer membrane, and Type II/IV secretion system protein: BS637_00275 (Type IV pili twitching motility protein PilT); BS637_01905 (Uncharacterized protein); BS637_01910 (Uncharacterized protein); BS637_01915 (Uncharacterized protein); BS637_01920 (Uncharacterized protein); BS637_01925 (Prepilin-type N-terminal cleavage/methylation domain-containing protei); BS637_01930 (Type IV pilin); BS637_01935 (Peptidase); BS637_01940 (Pilin); BS637_01945 (Type II secretion system protein F); BS637_01950 (General secretion pathway protein GspE); BS637_04865 (Prepilin peptidase)
Protein transport across the cell outer membrane, and Establishment of competence for transformation: BS637_01915 (Uncharacterized protein); BS637_01920 (Uncharacterized protein); BS637_01925 (Prepilin-type N-terminal cleavage/methylation domain-containing protei); BS637_01930 (Type IV pilin); BS637_01935 (Peptidase)
Type II/IV secretion system protein, and Prokaryotic N-terminal methylation site: BS637_00275 (Type IV pili twitching motility protein PilT); BS637_01940 (Pilin); BS637_01945 (Type II secretion system protein F); BS637_01950 (General secretion pathway protein GspE); BS637_04865 (Prepilin peptidase)
Mixed, incl. Horizontal gene transfer, and Exodeoxyribonuclease V complex: BS637_03150 (DNA protecting protein DprA); BS637_03155 (Magnesium chelatase); BS637_03160 (UPF0102 protein BS638_04205); recD2 (ATP-dependent RecD-like DNA helicase); BS637_03960 (Competence protein ComF); BS637_03965 (Phosphoribosyl transferase)
Proton-transporting ATP synthase complex: atpB-2 (ATP synthase subunit a); atpE-2 (ATP synthase subunit c); atpF-2 (ATP synthase subunit b); atpH (ATP synthase subunit delta); atpA-2 (ATP synthase subunit alpha); atpG (ATP synthase gamma chain); atpD-2 (ATP synthase subunit beta); atpC (ATP synthase epsilon chain)
ComA-like, MBL domain, and G5 domain: BS637_05870 (RNA-binding protein); BS637_06075 (Hydrolase); BS637_06665 (Gamma carbonic anhydrase family protein); BS637_06670 (Hydrolase); BS637_08335 (G5 domain-containing protein)
Cell differentiation: tmcAL (tRNA(Met) cytidine acetate ligase); BS637_00050 (Sporulation integral membrane protein YlbJ); BS637_00175 (Stage IV sporulation protein A); BS637_00245 (RNA polymerase sigma factor); BS637_00250 (RNA polymerase sigma factor); BS637_00255 (Sporulation sigma-E factor-processing peptidase); BS637_00285 (RNA polymerase sigma factor); BS637_01220 (Spore gernimation protein); BS637_01225 (annotation not available); BS637_01230 (Spore germination protein); BS637_01525 (Spore gernimation protein); BS637_01530 (Spore germination protein); BS637_01535 (Spore gernimation protein); BS637_01780 (Stage 0 sporulation protein A homolog); BS637_01785 (SpoIVB peptidase); BS637_01845 (Stage III sporulation protein AH); BS637_01850 (Stage III sporulation protein AG); BS637_01855 (Stage III sporulation protein AF); BS637_01860 (Stage III sporulation protein AE); BS637_01865 (Stage III sporulation protein AD); BS637_01870 (Stage III sporulation protein AC); BS637_01875 (Stage III sporulation protein SpoAB); BS637_01880 (Stage III sporulation protein AA); BS637_01885 (Uncharacterized protein); BS637_02110 (Spore germination protein); BS637_02115 (Uncharacterized protein); BS637_02120 (Uncharacterized protein); BS637_02125 (Uncharacterized protein); BS637_02645 (Uncharacterized protein); BS637_02655 (Uncharacterized protein); BS637_02660 (Spore germination protein); BS637_02665 (Uncharacterized protein); BS637_02670 (Uncharacterized protein); BS637_02675 (Spore gernimation protein KB); BS637_02775 (Spore gernimation protein); BS637_03395 (AbrB family transcriptional regulator); BS637_03685 (Spore germination protein); BS637_03690 (Spore gernimation protein); BS637_03695 (Spore gernimation protein GerC); BS637_03700 (Stage II sporulation protein R); BS637_03710 (Germination protein YpeB); BS637_03905 (Sporulation transcriptional regulator SpoIIID); BS637_03915 (Spore protease YyaC); BS637_04115 (Spore cortex-lytic enzyme); BS637_05900 (Spore protein); BS637_05905 (Spore protein); BS637_09005 (Anti-sigma F factor antagonist); spoIIAB (Anti-sigma F factor); BS637_09015 (RNA polymerase sigma factor); BS637_09020 (Stage V sporulation protein AC); BS637_09025 (Stage V sporulation protein AD); BS637_09030 (Stage V sporulation protein AE); BS637_09040 (Sporulation protein YunB); BS637_09790 (Spore protease YyaC); BS637_10285 (Stage V sporulation protein T); BS637_10360 (Stage II sporulation protein E); BS637_11010 (Cell wall hydrolase); BS637_11015 (Alginate lyase); BS637_11220 (Stage II sporulation protein P); gpr (Germination protease)
Cell differentiation: tmcAL (tRNA(Met) cytidine acetate ligase); BS637_00050 (Sporulation integral membrane protein YlbJ); BS637_00175 (Stage IV sporulation protein A); BS637_00245 (RNA polymerase sigma factor); BS637_00250 (RNA polymerase sigma factor); BS637_00255 (Sporulation sigma-E factor-processing peptidase); BS637_00285 (RNA polymerase sigma factor); BS637_01220 (Spore gernimation protein); BS637_01225 (annotation not available); BS637_01230 (Spore germination protein); BS637_01525 (Spore gernimation protein); BS637_01530 (Spore germination protein); BS637_01535 (Spore gernimation protein); BS637_01780 (Stage 0 sporulation protein A homolog); BS637_01785 (SpoIVB peptidase); BS637_01845 (Stage III sporulation protein AH); BS637_01850 (Stage III sporulation protein AG); BS637_01855 (Stage III sporulation protein AF); BS637_01860 (Stage III sporulation protein AE); BS637_01865 (Stage III sporulation protein AD); BS637_01870 (Stage III sporulation protein AC); BS637_01875 (Stage III sporulation protein SpoAB); BS637_01880 (Stage III sporulation protein AA); BS637_01885 (Uncharacterized protein); BS637_02110 (Spore germination protein); BS637_02115 (Uncharacterized protein); BS637_02120 (Uncharacterized protein); BS637_02125 (Uncharacterized protein); BS637_02775 (Spore gernimation protein); BS637_03395 (AbrB family transcriptional regulator); BS637_03685 (Spore germination protein); BS637_03690 (Spore gernimation protein); BS637_03695 (Spore gernimation protein GerC); BS637_03700 (Stage II sporulation protein R); BS637_03905 (Sporulation transcriptional regulator SpoIIID); BS637_03915 (Spore protease YyaC); BS637_05900 (Spore protein); BS637_05905 (Spore protein); BS637_09005 (Anti-sigma F factor antagonist); spoIIAB (Anti-sigma F factor); BS637_09015 (RNA polymerase sigma factor); BS637_09020 (Stage V sporulation protein AC); BS637_09025 (Stage V sporulation protein AD); BS637_09030 (Stage V sporulation protein AE); BS637_09040 (Sporulation protein YunB); BS637_09790 (Spore protease YyaC); BS637_10285 (Stage V sporulation protein T); BS637_10360 (Stage II sporulation protein E); BS637_11220 (Stage II sporulation protein P); gpr (Germination protease)
Cell differentiation: BS637_00175 (Stage IV sporulation protein A); BS637_00245 (RNA polymerase sigma factor); BS637_00250 (RNA polymerase sigma factor); BS637_00255 (Sporulation sigma-E factor-processing peptidase); BS637_00285 (RNA polymerase sigma factor); BS637_01220 (Spore gernimation protein); BS637_01225 (annotation not available); BS637_01230 (Spore germination protein); BS637_01525 (Spore gernimation protein); BS637_01530 (Spore germination protein); BS637_01535 (Spore gernimation protein); BS637_01780 (Stage 0 sporulation protein A homolog); BS637_01785 (SpoIVB peptidase); BS637_01845 (Stage III sporulation protein AH); BS637_01850 (Stage III sporulation protein AG); BS637_01855 (Stage III sporulation protein AF); BS637_01860 (Stage III sporulation protein AE); BS637_01865 (Stage III sporulation protein AD); BS637_01870 (Stage III sporulation protein AC); BS637_01875 (Stage III sporulation protein SpoAB); BS637_01880 (Stage III sporulation protein AA); BS637_02110 (Spore germination protein); BS637_02115 (Uncharacterized protein); BS637_02120 (Uncharacterized protein); BS637_02125 (Uncharacterized protein); BS637_02775 (Spore gernimation protein); BS637_03685 (Spore germination protein); BS637_03690 (Spore gernimation protein); BS637_03695 (Spore gernimation protein GerC); BS637_03700 (Stage II sporulation protein R); BS637_03905 (Sporulation transcriptional regulator SpoIIID); BS637_03915 (Spore protease YyaC); BS637_05900 (Spore protein); BS637_05905 (Spore protein); BS637_09005 (Anti-sigma F factor antagonist); spoIIAB (Anti-sigma F factor); BS637_09015 (RNA polymerase sigma factor); BS637_09020 (Stage V sporulation protein AC); BS637_09025 (Stage V sporulation protein AD); BS637_09030 (Stage V sporulation protein AE); BS637_09790 (Spore protease YyaC); BS637_10285 (Stage V sporulation protein T); BS637_10360 (Stage II sporulation protein E); BS637_11220 (Stage II sporulation protein P); gpr (Germination protease)
Sporulation: BS637_00175 (Stage IV sporulation protein A); BS637_00245 (RNA polymerase sigma factor); BS637_00250 (RNA polymerase sigma factor); BS637_00255 (Sporulation sigma-E factor-processing peptidase); BS637_00285 (RNA polymerase sigma factor); BS637_01780 (Stage 0 sporulation protein A homolog); BS637_01785 (SpoIVB peptidase); BS637_01845 (Stage III sporulation protein AH); BS637_01850 (Stage III sporulation protein AG); BS637_01855 (Stage III sporulation protein AF); BS637_01860 (Stage III sporulation protein AE); BS637_01865 (Stage III sporulation protein AD); BS637_01870 (Stage III sporulation protein AC); BS637_01875 (Stage III sporulation protein SpoAB); BS637_01880 (Stage III sporulation protein AA); BS637_03700 (Stage II sporulation protein R); BS637_03905 (Sporulation transcriptional regulator SpoIIID); BS637_09005 (Anti-sigma F factor antagonist); spoIIAB (Anti-sigma F factor); BS637_09015 (RNA polymerase sigma factor); BS637_09020 (Stage V sporulation protein AC); BS637_09025 (Stage V sporulation protein AD); BS637_09030 (Stage V sporulation protein AE); BS637_10285 (Stage V sporulation protein T); BS637_10360 (Stage II sporulation protein E); BS637_11220 (Stage II sporulation protein P); gpr (Germination protease)
Mixed, incl. Sporulation, and RNA polymerase sigma-70: BS637_00175 (Stage IV sporulation protein A); BS637_00245 (RNA polymerase sigma factor); BS637_00250 (RNA polymerase sigma factor); BS637_00255 (Sporulation sigma-E factor-processing peptidase); BS637_01780 (Stage 0 sporulation protein A homolog); BS637_01785 (SpoIVB peptidase); BS637_03700 (Stage II sporulation protein R); BS637_03905 (Sporulation transcriptional regulator SpoIIID); BS637_09005 (Anti-sigma F factor antagonist); spoIIAB (Anti-sigma F factor); BS637_09015 (RNA polymerase sigma factor); BS637_09020 (Stage V sporulation protein AC); BS637_09025 (Stage V sporulation protein AD); BS637_09030 (Stage V sporulation protein AE); BS637_10285 (Stage V sporulation protein T); BS637_10360 (Stage II sporulation protein E); BS637_11220 (Stage II sporulation protein P); gpr (Germination protease)
Mixed, incl. Sporulation, and RNA polymerase sigma-70: BS637_00175 (Stage IV sporulation protein A); BS637_00245 (RNA polymerase sigma factor); BS637_00250 (RNA polymerase sigma factor); BS637_00255 (Sporulation sigma-E factor-processing peptidase); BS637_01780 (Stage 0 sporulation protein A homolog); BS637_01785 (SpoIVB peptidase); BS637_03700 (Stage II sporulation protein R); BS637_03905 (Sporulation transcriptional regulator SpoIIID); BS637_10285 (Stage V sporulation protein T); BS637_10360 (Stage II sporulation protein E); BS637_11220 (Stage II sporulation protein P); gpr (Germination protease)
Sporulation, and Peptidase S1, PA clan: BS637_00175 (Stage IV sporulation protein A); BS637_01780 (Stage 0 sporulation protein A homolog); BS637_01785 (SpoIVB peptidase); BS637_11220 (Stage II sporulation protein P); gpr (Germination protease)
RNA polymerase sigma-70, and Aspartyl protease: BS637_00245 (RNA polymerase sigma factor); BS637_00250 (RNA polymerase sigma factor); BS637_00255 (Sporulation sigma-E factor-processing peptidase); BS637_03700 (Stage II sporulation protein R); BS637_10360 (Stage II sporulation protein E)
Mixed, incl. SpoVA, and Asexual sporulation: BS637_09005 (Anti-sigma F factor antagonist); spoIIAB (Anti-sigma F factor); BS637_09015 (RNA polymerase sigma factor); BS637_09020 (Stage V sporulation protein AC); BS637_09025 (Stage V sporulation protein AD); BS637_09030 (Stage V sporulation protein AE)
Stage III sporulation protein AC/AD family, and Sporulation: BS637_01855 (Stage III sporulation protein AF); BS637_01860 (Stage III sporulation protein AE); BS637_01865 (Stage III sporulation protein AD); BS637_01870 (Stage III sporulation protein AC); BS637_01875 (Stage III sporulation protein SpoAB); BS637_01880 (Stage III sporulation protein AA)
Spore germination: BS637_01220 (Spore gernimation protein); BS637_01225 (annotation not available); BS637_01230 (Spore germination protein); BS637_01525 (Spore gernimation protein); BS637_01530 (Spore germination protein); BS637_01535 (Spore gernimation protein); BS637_02110 (Spore germination protein); BS637_02115 (Uncharacterized protein); BS637_02120 (Uncharacterized protein); BS637_02125 (Uncharacterized protein); BS637_02775 (Spore gernimation protein); BS637_03685 (Spore germination protein); BS637_03690 (Spore gernimation protein); BS637_03695 (Spore gernimation protein GerC); BS637_09790 (Spore protease YyaC)
Spore germination: BS637_02110 (Spore germination protein); BS637_02115 (Uncharacterized protein); BS637_02120 (Uncharacterized protein); BS637_02125 (Uncharacterized protein); BS637_03685 (Spore germination protein); BS637_03690 (Spore gernimation protein); BS637_03695 (Spore gernimation protein GerC); BS637_09790 (Spore protease YyaC)
Spore germination, and Cell Wall Hydrolase: BS637_02645 (Uncharacterized protein); BS637_02655 (Uncharacterized protein); BS637_02660 (Spore germination protein); BS637_02665 (Uncharacterized protein); BS637_02670 (Uncharacterized protein); BS637_02675 (Spore gernimation protein KB); BS637_03710 (Germination protein YpeB); BS637_04115 (Spore cortex-lytic enzyme); BS637_11010 (Cell wall hydrolase); BS637_11015 (Alginate lyase)
Spore germination, and Transmembrane: BS637_02655 (Uncharacterized protein); BS637_02660 (Spore germination protein); BS637_02665 (Uncharacterized protein); BS637_02670 (Uncharacterized protein); BS637_02675 (Spore gernimation protein KB)
Cell Wall Hydrolase, and PepSY domain: BS637_02645 (Uncharacterized protein); BS637_03710 (Germination protein YpeB); BS637_04115 (Spore cortex-lytic enzyme); BS637_11010 (Cell wall hydrolase); BS637_11015 (Alginate lyase)
Mostly uncharacterized, incl. Cation efflux family, and Protein of unknown function DUF421: BS637_00415 (Uncharacterized protein); BS637_04650 (Uncharacterized protein); BS637_06575 (Uncharacterized protein); BS637_07570 (Uncharacterized protein); BS637_07830 (Sodium:proton antiporter); BS637_08875 (Uncharacterized protein); BS637_11810 (Uncharacterized protein); BS637_11815 (Sporulation protein); BS637_11820 (DUF4363 domain-containing protein); BS637_11825 (Uncharacterized protein); BS637_11830 (Cation-efflux pump); BS637_12055 (Uncharacterized protein)
Mixed, incl. Cation efflux family, and Protein of unknown function DUF421: BS637_07830 (Sodium:proton antiporter); BS637_11810 (Uncharacterized protein); BS637_11815 (Sporulation protein); BS637_11820 (DUF4363 domain-containing protein); BS637_11825 (Uncharacterized protein); BS637_11830 (Cation-efflux pump)
Mixed, incl. Domain of unknown function DUF6385, and Ferritin-like: BS637_00415 (Uncharacterized protein); BS637_04650 (Uncharacterized protein); BS637_06575 (Uncharacterized protein); BS637_07570 (Uncharacterized protein); BS637_08875 (Uncharacterized protein); BS637_12055 (Uncharacterized protein)
Mixed, incl. Ribosomal small subunit biogenesis, and UBA-like superfamily: truB (tRNA pseudouridine synthase B); BS637_03050 (DHH family phosphoesterase); rbfA (Ribosome-binding factor A); infB (Translation initiation factor IF-2); BS637_03065 (Ribosomal protein L7Ae family protein); BS637_03070 (Nucleic acid-binding protein); rimP (Ribosome maturation factor RimP); BS637_03095 (Zinc metalloprotease); BS637_03105 (AI-2E family transporter); BS637_03110 (Phosphatidate cytidylyltransferase); BS637_03115 (Isoprenyl transferase); frr (Ribosome-recycling factor); pyrH (Uridylate kinase); tsf (Elongation factor Ts)
Mixed, incl. Bacterial nucleoid, and Ribosome biogenesis: BS637_11110 (Ubiquitin); recO (DNA repair protein RecO); era (GTPase Era); BS637_11130 (Diacylglycerol kinase); ybeY (Endoribonuclease YbeY); BS637_11140 (Phosphohydrolase); BS637_11145 (Sporulation protein YqfD); BS637_11150 (Sporulation protein YqfC); BS637_11155 (Aspartyl-tRNA amidotransferase); BS637_11165 (Histidine triad nucleotide-binding protein); BS637_11170 (tRNA (N(6)-L-threonylcarbamoyladenosine(37)-C(2))-methylthiotransferas); BS637_11175 (Ribosomal RNA small subunit methyltransferase E); prmA (Ribosomal protein L11 methyltransferase); BS637_12795 (Nucleoid-associated protein BS638_10975); recR (Recombination protein RecR); BS637_12805 (Uncharacterized protein); BS637_12810 (Transcriptional regulator); sfsA (Sugar fermentation stimulation protein homolog); BS637_12825 (Hydrolase)
Mixed, incl. Ribosome biogenesis, and YabP family: BS637_11110 (Ubiquitin); era (GTPase Era); BS637_11130 (Diacylglycerol kinase); ybeY (Endoribonuclease YbeY); BS637_11140 (Phosphohydrolase); BS637_11145 (Sporulation protein YqfD); BS637_11150 (Sporulation protein YqfC); BS637_11155 (Aspartyl-tRNA amidotransferase); BS637_11165 (Histidine triad nucleotide-binding protein); BS637_11170 (tRNA (N(6)-L-threonylcarbamoyladenosine(37)-C(2))-methylthiotransferas); BS637_11175 (Ribosomal RNA small subunit methyltransferase E); prmA (Ribosomal protein L11 methyltransferase)
Mixed, incl. YabP family, and K Homology domain, type 2: era (GTPase Era); BS637_11130 (Diacylglycerol kinase); ybeY (Endoribonuclease YbeY); BS637_11140 (Phosphohydrolase); BS637_11145 (Sporulation protein YqfD); BS637_11150 (Sporulation protein YqfC)
Mixed, incl. Elongation factor Tu GTP binding domain, and Ribosomal protein L7Ae/L30e/S12e/Gadd45: truB (tRNA pseudouridine synthase B); infB (Translation initiation factor IF-2); BS637_03065 (Ribosomal protein L7Ae family protein); BS637_03070 (Nucleic acid-binding protein); rimP (Ribosome maturation factor RimP)
Bacterial nucleoid, and Sporulation: recO (DNA repair protein RecO); BS637_12795 (Nucleoid-associated protein BS638_10975); recR (Recombination protein RecR); BS637_12805 (Uncharacterized protein); BS637_12810 (Transcriptional regulator)
Mostly uncharacterized, incl. TPR repeat, and Spore coat protein S-like: BS637_01295 (Amidase domain-containing protein); BS637_01300 (Glycoside hydrolase); BS637_02250 (Radical SAM protein); BS637_02780 (Oxidoreductase); BS637_02940 (FAD-dependent oxidoreductase); BS637_03400 (Uncharacterized protein); BS637_03505 (Uncharacterized protein); BS637_03615 (Glycosyl transferase); BS637_03620 (Spore coat protein); BS637_03625 (Uncharacterized protein); BS637_03630 (Spore coat protein CotS); BS637_03635 (Spore coat protein); BS637_03640 (Glycosyl transferase); BS637_03645 (Spore coat protein S); BS637_03650 (Sporulation peptidase YabG); BS637_03655 (Uncharacterized protein); BS637_03660 (Peptidase M23); BS637_04040 (Uncharacterized protein); BS637_04050 (Uncharacterized protein); BS637_04055 (Adenylate cyclase); BS637_04060 (Nucleoid-associated bacterial protein); BS637_04390 (GNAT family N-acetyltransferase); BS637_04705 (DUF1232 domain-containing protein); BS637_04715 (Transcriptional regulator); BS637_04720 (Transcriptional regulator); BS637_05910 (Fe-S cluster assembly protein HesB); BS637_07385 (Uncharacterized protein); BS637_07780 (Uncharacterized protein); BS637_07975 (TPR_REGION domain-containing protein); BS637_09800 (DUF3343 domain-containing protein); BS637_09805 (Mechanosensitive ion channel protein); BS637_09810 (DUF951 domain-containing protein); BS637_09835 (MazG-like family protein); BS637_09840 (Uncharacterized protein); BS637_09845 (Cyclic-di-AMP phosphodiesterase); BS637_09855 (Endopeptidase La); BS637_09965 (DNA replication protein DnaC); BS637_09970 (DNA replication protein DnaD); BS637_10145 (AKAP7_NLS domain-containing protein); BS637_11370 (Capsular biosynthesis protein); BS637_11485 (Sporulation protein); BS637_11545 (Benzoate transporter); BS637_11600 (Single-stranded DNA-binding protein); BS637_11615 (Uncharacterized protein); BS637_11620 (Uncharacterized protein); BS637_11625 (TIGR03905 family protein); BS637_11690 (Uncharacterized protein); BS637_13245 (annotation not available); BS637_13250 (annotation not available)
Mixed, incl. TPR repeat, and Spore coat protein S-like: BS637_01295 (Amidase domain-containing protein); BS637_01300 (Glycoside hydrolase); BS637_02250 (Radical SAM protein); BS637_02780 (Oxidoreductase); BS637_02940 (FAD-dependent oxidoreductase); BS637_03400 (Uncharacterized protein); BS637_03505 (Uncharacterized protein); BS637_03615 (Glycosyl transferase); BS637_03620 (Spore coat protein); BS637_03625 (Uncharacterized protein); BS637_03630 (Spore coat protein CotS); BS637_03635 (Spore coat protein); BS637_03640 (Glycosyl transferase); BS637_03645 (Spore coat protein S); BS637_03650 (Sporulation peptidase YabG); BS637_03655 (Uncharacterized protein); BS637_03660 (Peptidase M23); BS637_04040 (Uncharacterized protein); BS637_04050 (Uncharacterized protein); BS637_04055 (Adenylate cyclase); BS637_04060 (Nucleoid-associated bacterial protein); BS637_04390 (GNAT family N-acetyltransferase); BS637_04705 (DUF1232 domain-containing protein); BS637_04715 (Transcriptional regulator); BS637_04720 (Transcriptional regulator); BS637_05910 (Fe-S cluster assembly protein HesB); BS637_07385 (Uncharacterized protein); BS637_07780 (Uncharacterized protein); BS637_07975 (TPR_REGION domain-containing protein); BS637_09965 (DNA replication protein DnaC); BS637_09970 (DNA replication protein DnaD); BS637_10145 (AKAP7_NLS domain-containing protein); BS637_11370 (Capsular biosynthesis protein); BS637_11485 (Sporulation protein); BS637_11545 (Benzoate transporter); BS637_11600 (Single-stranded DNA-binding protein); BS637_11615 (Uncharacterized protein); BS637_11690 (Uncharacterized protein)
Mixed, incl. TPR repeat, and 2 iron, 2 sulfur cluster binding: BS637_01295 (Amidase domain-containing protein); BS637_01300 (Glycoside hydrolase); BS637_02250 (Radical SAM protein); BS637_02780 (Oxidoreductase); BS637_02940 (FAD-dependent oxidoreductase); BS637_03400 (Uncharacterized protein); BS637_03505 (Uncharacterized protein); BS637_03660 (Peptidase M23); BS637_04040 (Uncharacterized protein); BS637_04050 (Uncharacterized protein); BS637_04055 (Adenylate cyclase); BS637_04060 (Nucleoid-associated bacterial protein); BS637_04390 (GNAT family N-acetyltransferase); BS637_04705 (DUF1232 domain-containing protein); BS637_04715 (Transcriptional regulator); BS637_04720 (Transcriptional regulator); BS637_05910 (Fe-S cluster assembly protein HesB); BS637_07385 (Uncharacterized protein); BS637_07780 (Uncharacterized protein); BS637_07975 (TPR_REGION domain-containing protein); BS637_09965 (DNA replication protein DnaC); BS637_09970 (DNA replication protein DnaD); BS637_10145 (AKAP7_NLS domain-containing protein); BS637_11370 (Capsular biosynthesis protein); BS637_11485 (Sporulation protein); BS637_11545 (Benzoate transporter); BS637_11600 (Single-stranded DNA-binding protein); BS637_11615 (Uncharacterized protein); BS637_11690 (Uncharacterized protein)
